Organism: Rhodovulum steppense. Proteins placed by automatic annotation (unreviewed entries).

Sub-pathway: L-leucine from 3-methyl-2-oxobutanoate
Step 1 of 4: 2-isopropylmalate synthase (EC 2.3.3.13). Genes: leuA (EV216_1065, A0A4R1YX01)
  3-methyl-2-oxobutanoate + acetyl-CoA + H2O = (2S)-2-isopropylmalate + CoA + H(+) [RHEA:21524]
Step 2 of 4: 3-isopropylmalate dehydratase (EC 4.2.1.33). Genes: leuC (EV216_12810, A0A4R1YKT7), leuD (EV216_1287, A0A4R1YLC7)
  (2R,3S)-3-isopropylmalate = (2S)-2-isopropylmalate [RHEA:32287]
Step 3 of 4: 3-isopropylmalate dehydrogenase (EC 1.1.1.85). Genes: leuB (EV216_1285, A0A4R1YKT6)
  (2R,3S)-3-isopropylmalate + NAD(+) = 4-methyl-2-oxopentanoate + CO2 + NADH [RHEA:32271]
Step 4 of 4: branched-chain-amino-acid transaminase (EC 2.6.1.42). Genes: ilvE (EV216_102137, A0A4V2R5B6)
  L-leucine + 2-oxoglutarate = 4-methyl-2-oxopentanoate + L-glutamate [RHEA:18321]
  L-valine + 2-oxoglutarate = 3-methyl-2-oxobutanoate + L-glutamate [RHEA:24813]
  L-isoleucine + 2-oxoglutarate = (S)-3-methyl-2-oxopentanoate + L-glutamate [RHEA:24801]

Pathway: L-leucine biosynthesis (amino-acid biosynthesis) in Rhodovulum steppense.
